Organism: Allium sativum
Source: MapMan bin assignment (PLAZA 5.0)

Genes assigned to this bin (1):
- Asa0G01608

MapMan bin: Cell cycle organisation > cytokinesis > preprophase microtubule organization > TON1-TRM-PP2A (TTP) preprophase band formation complex > PP2A-phosphatase regulatory component TON2/FASS
Identifier: 13.4.1.2.5
Parent bin: Cell cycle organisation > cytokinesis > preprophase microtubule organization > TON1-TRM-PP2A (TTP) preprophase band formation complex
